Acetoin degradation in Acidithiobacillus ferridurans

Class: Ketone degradation. Proteins placed by automatic annotation (unreviewed entries).

Other members. Genes: AFERRID_04940 (A0A2Z6IG03)
